MapMan bin: DNA damage response
Species: Oryza sativa ssp. indica
Database: MapMan bin assignment (PLAZA 5.0)
Identifier: 14
Child terms with annotated genes: DNA damage response > DNA damage sensing and signalling (10); DNA damage response > DNA-protein crosslink (DPC) repair (2); DNA damage response > DNA repair polymerase activities (6); DNA damage response > homologous recombination repair (HR) (31); DNA damage response > nonhomologous end-joining (NHEJ) repair (7); DNA damage response > base excision repair (BER) (15); DNA damage response > nucleotide excision repair (NER) (27); DNA damage response > mismatch repair (MMR) (6); DNA damage response > interstrand crosslink (ICL) repair (1); DNA damage response > photoreactivation (2)

DNA damage response > DNA damage sensing and signalling (10):
OsR498G1119545100.01, OsR498G0204230000.01, OsR498G0613327400.01, OsR498G0305928400.01, OsR498G0202887600.01, OsR498G0408941200.01, OsR498G0612065100.01, OsR498G0305550100.01, OsR498G0100024500.01, OsR498G0611576400.01

DNA damage response > DNA-protein crosslink (DPC) repair (2):
- OsR498G0714483400.01
- OsR498G0611754700.01

DNA damage response > DNA repair polymerase activities (6):
OsR498G0102025100.01, OsR498G0306562700.01, OsR498G0611964000.01, OsR498G0613218600.01, OsR498G0714925500.01, OsR498G1221348100.01

DNA damage response > homologous recombination repair (HR) (31):
OsR498G0100216000.01 OsR498G0100519400.01 OsR498G0101724300.01 OsR498G0102091700.01 OsR498G0102668200.01 OsR498G0203144600.01 OsR498G0203539800.01 OsR498G0203863600.01 OsR498G0408881200.01 OsR498G0409343500.01 OsR498G0509627400.01 OsR498G0509732600.01 OsR498G0511076600.01 OsR498G0511167800.01 OsR498G0511272100.01 OsR498G0511346000.01 OsR498G0511460400.01 OsR498G0611633000.01 OsR498G0612934500.01 OsR498G0612959500.01 OsR498G0613304200.01 OsR498G0713526100.01 OsR498G0816446700.01 OsR498G0916649200.01 OsR498G0916715900.01
OsR498G1018946300.01 OsR498G1119363500.01 OsR498G1120394800.01 OsR498G1120508900.01 OsR498G1220869900.01 OsR498G1221661300.01

DNA damage response > nonhomologous end-joining (NHEJ) repair (7):
- OsR498G0203990200.01
- OsR498G0101784200.01
- OsR498G0409240600.01
- OsR498G0307019700.01
- OsR498G0407506800.01
- OsR498G0713643700.01
- OsR498G0307391700.01

DNA damage response > base excision repair (BER) (15):
- OsR498G0510945400.01
- OsR498G0815719900.01
- OsR498G0204856400.01
- OsR498G0613048200.01
- OsR498G0611613700.01
- OsR498G1119770900.01
- OsR498G0917861800.01
- OsR498G0102152100.01
- OsR498G1018951400.01
- OsR498G1221307200.01
- OsR498G0101957100.01
- OsR498G0102151700.01
- OsR498G0409476600.01
- OsR498G0100423700.01
- OsR498G0204099800.01

DNA damage response > nucleotide excision repair (NER) (27):
OsR498G0100012100.01, OsR498G0100150400.01, OsR498G0101801900.01, OsR498G0102070400.01, OsR498G0202880000.01, OsR498G0203463300.01, OsR498G0203524100.01, OsR498G0305067700.01, OsR498G0305425700.01, OsR498G0307009500.01, OsR498G0408870000.01, OsR498G0409500700.01, OsR498G0509580700.01, OsR498G0509724600.01, OsR498G0510773500.01, OsR498G0511445100.01, OsR498G0611697700.01, OsR498G0713574100.01, OsR498G0714614400.01, OsR498G0714764300.01, OsR498G0815824200.01, OsR498G0816115900.01, OsR498G1018621400.01, OsR498G1019051400.01, OsR498G1120126200.01,
OsR498G1120395200.01, OsR498G1221646900.01

DNA damage response > mismatch repair (MMR) (6):
OsR498G0102736500.01 OsR498G0917422300.01 OsR498G0100273800.01 OsR498G0409510000.01 OsR498G0204218400.01 OsR498G0510244700.01

DNA damage response > interstrand crosslink (ICL) repair (1):
OsR498G0408482200.01

DNA damage response > photoreactivation (2):
- OsR498G0203181500.01
- OsR498G1018239800.01
